# Protein biosynthesis > translation initiation > Pre-Initiation Complex (PIC) module > eIF2 Met-tRNA binding factor activity > eIF2 Met-tRNA binding factor complex

Organism: Oryza sativa ssp. indica
Source: MapMan bin assignment (PLAZA 5.0)

Protein biosynthesis > translation initiation > Pre-Initiation Complex (PIC) module > eIF2 Met-tRNA binding factor activity > eIF2 Met-tRNA binding factor complex > component eIF2-alpha (2):
OsR498G0715011800.01, OsR498G0305752700.01

Protein biosynthesis > translation initiation > Pre-Initiation Complex (PIC) module > eIF2 Met-tRNA binding factor activity > eIF2 Met-tRNA binding factor complex > component eIF2-beta (2):
- OsR498G0305888500.01
- OsR498G0714964200.01

Protein biosynthesis > translation initiation > Pre-Initiation Complex (PIC) module > eIF2 Met-tRNA binding factor activity > eIF2 Met-tRNA binding factor complex > component eIF2-gamma (2):
OsR498G1221040200.01, OsR498G1222073700.01

Identifier: 17.4.1.2.1
Parent bin: Protein biosynthesis > translation initiation > Pre-Initiation Complex (PIC) module > eIF2 Met-tRNA binding factor activity
Child terms with annotated genes: Protein biosynthesis > translation initiation > Pre-Initiation Complex (PIC) module > eIF2 Met-tRNA binding factor activity > eIF2 Met-tRNA binding factor complex > component eIF2-alpha (2); Protein biosynthesis > translation initiation > Pre-Initiation Complex (PIC) module > eIF2 Met-tRNA binding factor activity > eIF2 Met-tRNA binding factor complex > component eIF2-beta (2); Protein biosynthesis > translation initiation > Pre-Initiation Complex (PIC) module > eIF2 Met-tRNA binding factor activity > eIF2 Met-tRNA binding factor complex > component eIF2-gamma (2)
